Redox homeostasis > ascorbate-based redox regulation > monodehydroascorbate reductase (MDAR)
Durio zibethinus, MapMan bin assignment (PLAZA 5.0)

Identifier: 10.5.2
Parent bin: Redox homeostasis > ascorbate-based redox regulation

Genes assigned to this bin (8):
- Duzib205G0044
- Duzib106G0192
- Duzib128G0632
- Duzib093G0374
- Duzib147G0699
- Duzib128G1474
- Duzib268G0127
- Duzib068G0070
